Ergosterol biosynthesis in Fomitopsis schrenkii

Class: Steroid metabolism. Proteins placed by automatic annotation (unreviewed entries).

Other members. Genes: FOMPIDRAFT_1160660 (S8EFZ8)
